One subsystem of Path2Models BMID000000140317, a genome-scale metabolic model of Equus caballus: 49 reactions and 22 genes.
The model assigns no subsystems; reactions are grouped by the KEGG pathway of their KEGG reaction, so a group may be only a fragment of its pathway. Arrows are two-way because the pipeline did not curate directions.

- H(+) + trans-Hexadec-2-enoyl-[acp] + NADPH <-> NADP(+) + palmitoyl-[acyl-carrier protein] in the intracellular. Hexadecanoyl-[acyl-carrier protein:malonyl-CoA C-acyltransferase(decarboxylating, oxoacyl- and enoyl-reducing and thioester-hydrolysing) (EC 1.3.1.10, 2.3.1.85), encoded by FASN.
- CO(2) + 3-Oxostearoyl-[acp] + holo-[acyl-carrier protein] <-> carboxyacetyl-[acyl-carrier protein] + palmitoyl-[acyl-carrier protein] in the intracellular. R07762 (EC 2.3.1.179, 2.3.1.199, 2.3.1.41), encoded by OXSM or ELOVL6.
- H2O + palmitoyl-[acyl-carrier protein] <-> H(+) + palmitate + holo-[acyl-carrier protein] in the intracellular. Oleoyl-[acyl-carrier protein] hydrolase (EC 2.3.1.85, 3.1.2.14), encoded by OLAH or FASN.
- H2O + myristoyl-[acyl-carrier protein] <-> H(+) + myristate + holo-[acyl-carrier protein] in the intracellular. R08159 (EC 3.1.2.14), encoded by FASN or OLAH.
- stearate + holo-[acyl-carrier protein] <-> Octadecanoyl-[acyl-carrier protein] + H2O in the intracellular. R08163 (EC 3.1.2.14), encoded by OLAH.
- H(+) + NADH(2-) + (2E)-Octadecenoyl-[acp] <-> Octadecanoyl-[acyl-carrier protein] + NAD(+) in the intracellular. R07765 (EC 1.3.1.93), encoded by PECR or TECR.
- Oleoyl-[acyl-carrier protein] + 2 H2O + an oxidized electron acceptor <-> Octadecanoyl-[acyl-carrier protein] + AH2 + dioxygen in the intracellular. Acyl-[acyl-carrier-protein],hydrogen-donor:oxygen oxidoreductase (EC 1.14.19.2), encoded by SCD or SCD5.
- H(+) + NADH(2-) + trans-Hexadec-2-enoyl-[acp] <-> NAD(+) + palmitoyl-[acyl-carrier protein] in the intracellular. Hexadecanoyl-[acyl-carrier protein]:malonyl-CoA C-acyltransferase(decarboxylating, oxoacyl- and enoyl-reducing) (EC 1.3.1.9, 2.3.1.86), encoded by FASN.
- H(+) + NADH(2-) + trans-Tetradec-2-enoyl-[acp] <-> myristoyl-[acyl-carrier protein] + NAD(+) in the intracellular. Tetradecanoyl-[acyl-carrier protein]:malonyl-CoA C-acyltransferase(decarboxylating, oxoacyl- and enoyl-reducing) (EC 1.3.1.9, 2.3.1.86), encoded by FASN.
- CO(2) + 3-oxopalmitoyl-[acyl-carrier protein] + holo-[acyl-carrier protein] <-> carboxyacetyl-[acyl-carrier protein] + myristoyl-[acyl-carrier protein] in the intracellular. Tetradecanoyl-[acyl-carrier protein]:malonyl-[acyl-carrier-protein] C-acyltransferase (decarboxylating) (EC 2.3.1.179, 2.3.1.180, 2.3.1.41, 2.3.1.85, 2.3.1.86), encoded by OXSM or FASN.
- CO(2) + 3-Oxotetradecanoyl-[acp] + holo-[acyl-carrier protein] <-> carboxyacetyl-[acyl-carrier protein] + a dodecanoyl-[acp] in the intracellular. dodecanoyl-[acyl-carrier-protein]:malonyl-[acyl-carrier-protein] C-acyltransferase (decarboxylating) (EC 2.3.1.179, 2.3.1.180, 2.3.1.41, 2.3.1.85, 2.3.1.86), encoded by OXSM or FASN.
- H2O + a dodecanoyl-[acp] <-> H(+) + laurate + holo-[acyl-carrier protein] in the intracellular. Dodecanoyl-[acyl-carrier-protein] hydrolase (EC 3.1.2.14, 3.1.2.21), encoded by OLAH.
- oleate + holo-[acyl-carrier protein] <-> Oleoyl-[acyl-carrier protein] + H2O in the intracellular. Oleoyl-[acyl-carrier-protein] hydrolase (EC 3.1.2.14), encoded by OLAH.
- CO(2) + 3-Oxododecanoyl-[acp] + holo-[acyl-carrier protein] <-> decanoyl-[acyl-carrier protein] + carboxyacetyl-[acyl-carrier protein] in the intracellular. Decanoyl-[acyl-carrier protein]:malonyl-[acyl-carrier-protein] C-acyltransferase (decarboxylating) (EC 2.3.1.179, 2.3.1.180, 2.3.1.41, 2.3.1.85, 2.3.1.86), encoded by OXSM or FASN.
- H(+) + trans-Dec-2-enoyl-[acp] + NADPH <-> decanoyl-[acyl-carrier protein] + NADP(+) in the intracellular. Decanoyl-[acyl-carrier protein]:malonyl-CoA C-acyltransferase(decarboxylating, oxoacyl- and enoyl-reducing and thioester-hydrolysing) (EC 1.3.1.10, 2.3.1.85), encoded by FASN.
- H(+) + NADH(2-) + trans-Dec-2-enoyl-[acp] <-> decanoyl-[acyl-carrier protein] + NAD(+) in the intracellular. Decanoyl-[acyl-carrier protein]:malonyl-CoA C-acyltransferase(decarboxylating, oxoacyl- and enoyl-reducing) (EC 1.3.1.9, 2.3.1.86), encoded by FASN.
- H(+) + NADH(2-) + trans-Dodec-2-enoyl-[acp] <-> a dodecanoyl-[acp] + NAD(+) in the intracellular. Dodecanoyl-[acyl-carrier protein]:malonyl-CoA C-acyltransferase(decarboxylating, oxoacyl- and enoyl-reducing) (EC 1.3.1.9, 2.3.1.86), encoded by FASN.
- H(+) + trans-Dodec-2-enoyl-[acp] + NADPH <-> NADP(+) + a dodecanoyl-[acp] in the intracellular. Dodecanoyl-[acyl-carrier protein]: malonyl-CoA C-acyltransferase(decarboxylating, oxoacyl- and enoyl-reducing and thioester-hydrolysing) (EC 1.3.1.10, 2.3.1.85), encoded by FASN.
- H(+) + 3-oxopalmitoyl-[acyl-carrier protein] + NADPH <-> (3R)-3-Hydroxypalmitoyl-[acyl-carrier protein] + NADP(+) in the intracellular. (3R)-3-Hydroxypalmitoyl-[acyl-carrier-protein]:NADP+ oxidoreductase (EC 1.1.1.100, 2.3.1.85, 2.3.1.86), encoded by FASN.
- H2O + trans-Hexadec-2-enoyl-[acp] <-> (3R)-3-Hydroxypalmitoyl-[acyl-carrier protein] in the intracellular. (3R)-3-Hydroxypalmitoyl-[acyl-carrier-protein] hydro-lyase (EC 2.3.1.85, 2.3.1.86, 4.2.1.59, 4.2.1.61), encoded by FASN.
- H(+) + trans-Tetradec-2-enoyl-[acp] + NADPH <-> NADP(+) + myristoyl-[acyl-carrier protein] in the intracellular. Tetradecanoyl-[acyl-carrier protein]:malonyl-CoA C-acyltransferase(decarboxylating, oxoacyl- and enoyl-reducing and thioester-hydrolysing) (EC 1.3.1.10, 2.3.1.85), encoded by FASN.
- H(+) + 3-Oxotetradecanoyl-[acp] + NADPH <-> (3R)-3-Hydroxytetradecanoyl-[acyl-carrier protein] + NADP(+) in the intracellular. (3R)-3-Hydroxytetradecanoyl-[acyl-carrier-protein]:NADP+ oxidoreductase (EC 1.1.1.100, 2.3.1.85, 2.3.1.86), encoded by FASN.
- H2O + trans-Tetradec-2-enoyl-[acp] <-> (3R)-3-Hydroxytetradecanoyl-[acyl-carrier protein] in the intracellular. (3R)-3-Hydroxypalmitoyl-[acyl-carrier-protein] hydro-lyase (EC 2.3.1.85, 2.3.1.86, 4.2.1.59, 4.2.1.61), encoded by FASN.
- H(+) + 3-Oxododecanoyl-[acp] + NADPH <-> (R)-3-Hydroxydodecanoyl-[acp] + NADP(+) in the intracellular. (3R)-3-Hydroxydodecanoyl-[acyl-carrier-protein]:NADP+ oxidoreductase (EC 1.1.1.100, 2.3.1.85, 2.3.1.86), encoded by FASN.
- H2O + trans-Dodec-2-enoyl-[acp] <-> (R)-3-Hydroxydodecanoyl-[acp] in the intracellular. (3R)-3-Hydroxybutanoyl-[acyl-carrier-protein] hydro-lyase (EC 2.3.1.85, 2.3.1.86, 4.2.1.58, 4.2.1.59, 4.2.1.60, 4.2.1.61), encoded by FASN.
- H(+) + 3-Oxodecanoyl-[acp] + NADPH <-> (3R)-3-Hydroxydecanoyl-[acyl-carrier protein] + NADP(+) in the intracellular. (3R)-3-Hydroxydecanoyl-[acyl-carrier-protein]:NADP+ oxidoreductase (EC 1.1.1.100, 2.3.1.85, 2.3.1.86), encoded by FASN.
- H2O + trans-Dec-2-enoyl-[acp] <-> (3R)-3-Hydroxydecanoyl-[acyl-carrier protein] in the intracellular. (3R)-3-Hydroxybutanoyl-[acyl-carrier-protein] hydro-lyase (EC 2.3.1.85, 2.3.1.86, 4.2.1.58, 4.2.1.59, 4.2.1.60, 4.2.1.61), encoded by FASN.
- H(+) + trans-Oct-2-enoyl-[acp] + NADPH <-> NADP(+) + octanoyl-[acyl-carrier protein] in the intracellular. Octanoyl-[acyl-carrier protein]:malonyl-CoA C-acyltransferase(decarboxylating, oxoacyl- and enoyl-reducing and thioester-hydrolysing) (EC 1.3.1.10, 2.3.1.85), encoded by FASN.
- H(+) + 3-Oxooctanoyl-[acp] + NADPH <-> (3R)-3-Hydroxyoctanoyl-[acyl-carrier protein] + NADP(+) in the intracellular. (3R)-3-Hydroxyoctanoyl-[acyl-carrier-protein]:NADP+ oxidoreductase (EC 1.1.1.100, 2.3.1.85, 2.3.1.86), encoded by FASN.
- H2O + trans-Oct-2-enoyl-[acp] <-> (3R)-3-Hydroxyoctanoyl-[acyl-carrier protein] in the intracellular. (3R)-3-Hydroxybutanoyl-[acyl-carrier-protein] hydro-lyase (EC 2.3.1.85, 2.3.1.86, 4.2.1.58, 4.2.1.59, 4.2.1.61), encoded by FASN.
- H(+) + trans-Hex-2-enoyl-[acp] + NADPH <-> Hexanoyl-[acp] + NADP(+) in the intracellular. Hexanoyl-[acyl-carrier protein]:oxoacyl- and enoyl-reducing and thioester-hydrolysing) (EC 1.3.1.10, 2.3.1.85), encoded by FASN.
- CO(2) + 3-Oxooctanoyl-[acp] + holo-[acyl-carrier protein] <-> carboxyacetyl-[acyl-carrier protein] + Hexanoyl-[acp] in the intracellular. hexanoyl-[acyl-carrier protein]:malonyl-[acyl-carrier-protein] C-acyltransferase (decarboxylating) (EC 2.3.1.179, 2.3.1.180, 2.3.1.41, 2.3.1.85, 2.3.1.86), encoded by OXSM or FASN.
- H(+) + NADH(2-) + trans-Hex-2-enoyl-[acp] <-> Hexanoyl-[acp] + NAD(+) in the intracellular. Hexanoyl-[acyl-carrier protein]:malonyl-CoA C-acyltransferase(decarboxylating, oxoacyl- and enoyl-reducing) (EC 1.3.1.9, 2.3.1.86), encoded by FASN.
- H(+) + NADH(2-) + trans-Oct-2-enoyl-[acp] <-> NAD(+) + octanoyl-[acyl-carrier protein] in the intracellular. Octanoyl-[acyl-carrier protein]:malonyl-CoA C-acyltransferase(decarboxylating, oxoacyl- and enoyl-reducing) (EC 1.3.1.9, 2.3.1.86), encoded by FASN.
- H(+) + NADH(2-) + But-2-enoyl-[acyl-carrier protein] <-> Butyryl-[acp] + NAD(+) in the intracellular. Butyryl-[acyl-carrier protein]:malonyl-CoA C-acyltransferase(decarboxylating, oxoacyl- and enoyl-reducing) (EC 1.3.1.9, 2.3.1.86), encoded by FASN.
- CO(2) + 3-Oxohexanoyl-[acp] + holo-[acyl-carrier protein] <-> carboxyacetyl-[acyl-carrier protein] + Butyryl-[acp] in the intracellular. butyryl-[acyl-carrier protein]:malonyl-[acyl-carrier-protein] C-acyltransferase (decarboxylating) (EC 2.3.1.179, 2.3.1.180, 2.3.1.41, 2.3.1.85, 2.3.1.86), encoded by OXSM or FASN.
- H(+) + But-2-enoyl-[acyl-carrier protein] + NADPH <-> Butyryl-[acp] + NADP(+) in the intracellular. Butyryl-[acyl-carrier protein]:malonyl-CoA C-acyltransferase(decarboxylating, oxoacyl- and enoyl-reducing and thioester-hydrolysing) (EC 1.3.1.10), encoded by FASN.
- H(+) + 3-Oxohexanoyl-[acp] + NADPH <-> (R)-3-Hydroxyhexanoyl-[acp] + NADP(+) in the intracellular. (3R)-3-Hydroxyhexanoyl-[acyl-carrier-protein]:NADP+ oxidoreductase (EC 1.1.1.100, 2.3.1.85, 2.3.1.86), encoded by FASN.
- H2O + trans-Hex-2-enoyl-[acp] <-> (R)-3-Hydroxyhexanoyl-[acp] in the intracellular. (3R)-3-Hydroxybutanoyl-[acyl-carrier-protein] hydro-lyase (EC 2.3.1.85, 2.3.1.86, 4.2.1.58, 4.2.1.59), encoded by FASN.
- H(+) + acetoacetyl-[acyl-carrier protein] + NADPH <-> NADP(+) + (3R)-3-Hydroxybutanoyl-[acyl-carrier protein] in the intracellular. (3R)-3-Hydroxybutanoyl-[acyl-carrier protein]:NADP+ oxidoreductase (EC 1.1.1.100, 2.3.1.85, 2.3.1.86), encoded by FASN.
- H2O + But-2-enoyl-[acyl-carrier protein] <-> (3R)-3-Hydroxybutanoyl-[acyl-carrier protein] in the intracellular. (3R)-3-Hydroxybutanoyl-[acyl-carrier-protein] hydro-lyase (EC 4.2.1.58, 4.2.1.59), encoded by FASN.
- H(+) + 3-Oxostearoyl-[acp] + NADPH <-> 3-Hydroxyoctadecanoyl-[acp] + NADP(+) in the intracellular. R07763 (EC 1.1.1.100), encoded by HSD17B12.
- H2O + (2E)-Octadecenoyl-[acp] <-> 3-Hydroxyoctadecanoyl-[acp] in the intracellular. R07764 (EC 4.2.1.134), encoded by HACD1 or HACD2.
- CO(2) + 3-Oxodecanoyl-[acp] + holo-[acyl-carrier protein] <-> carboxyacetyl-[acyl-carrier protein] + octanoyl-[acyl-carrier protein] in the intracellular. Octanoyl-[acyl-carrier protein]:malonyl-[acyl-carrier-protein] C-acyltransferase (decarboxylating) (EC 2.3.1.179, 2.3.1.180, 2.3.1.41, 2.3.1.85, 2.3.1.86), encoded by OXSM or FASN.
- acetyl-[acyl-carrier protein] + carboxyacetyl-[acyl-carrier protein] <-> acetoacetyl-[acyl-carrier protein] + CO(2) + holo-[acyl-carrier protein] in the intracellular. Acyl-[acyl-carrier-protein]:malonyl-[acyl-carrier-protein] C-acyltransferase (decarboxylating) (EC 2.3.1.179, 2.3.1.180, 2.3.1.41, 2.3.1.85, 2.3.1.86), encoded by FASN or OXSM.
- CoA + carboxyacetyl-[acyl-carrier protein] <-> malonyl-CoA(5-) + holo-[acyl-carrier protein] in the intracellular. Malonyl-CoA:[acyl-carrier-protein] S-malonyltransferase (EC 2.3.1.0, 2.3.1.39, 2.3.1.85, 2.3.1.86), encoded by FASN.
- CoA + acetyl-[acyl-carrier protein] <-> acetyl-CoA(4-) + holo-[acyl-carrier protein] in the intracellular. acetyl-CoA:[acyl-carrier-protein] S-acetyltransferase (EC 2.3.1.179, 2.3.1.180, 2.3.1.38, 2.3.1.41, 2.3.1.85, 2.3.1.86), encoded by FASN.
- H(+) + malonyl-CoA(5-) + ADP + phosphate <-> acetyl-CoA(4-) + ATP + bicarbonate in the intracellular. Acetyl-CoA:carbon-dioxide ligase (ADP-forming) (EC 6.4.1.2), encoded by ACACB or ACACA.
- diphosphate(3-) + AMP + palmitoyl-CoA <-> palmitate + CoA + ATP in the intracellular. Palmitate:CoA ligase (AMP-forming) (EC 6.2.1.12, 6.2.1.3), encoded by ACSBG1 or ACSL4 or ACSL3 or ACSL1 or ACSL5 or ACSL6 or ACSBG2 or PPT2 or PPT1.

Subsystem: Fatty acid biosynthesis